# Propanoate metabolism - Maribacter litopenaei
KEGG pathway mlio00640
Organism: Maribacter litopenaei (Prokaryotes > Bacteria > Bacteroidota > Maribacter)
Derived from the reference map by orthology, which does not show that the pathway is active here.
Only part of this genome's gene assignments is listed here.
Class: Metabolism > Carbohydrate metabolism

Reactions
* (R)-Methylmalonyl-CoA <=> Succinyl-CoA (R00833, EC 5.4.99.2). Catalysed by methylmalonyl-CoA mutase: NYZ99_00935.
* Enzyme N6-(dihydrolipoyl)lysine => Enzyme N6-(lipoyl)lysine. Enzyme N6-(dihydrolipoyl)lysine + NAD+ <=> Enzyme N6-(lipoyl)lysine + NADH + H+ (R07618, EC 1.8.1.4). Catalysed by dihydrolipoyl dehydrogenase: lpdA (NYZ99_07970), lpdA (NYZ99_12895).
* Succinate <=> Succinyl-CoA. ATP + Succinate + CoA <=> ADP + Orthophosphate + Succinyl-CoA (R00405, EC 6.2.1.5). Catalysed by succinyl-CoA synthetase alpha subunit: sucD (NYZ99_08960); succinyl-CoA synthetase beta subunit: sucC (NYZ99_05535).
